A KEGG organism pathway
Organism: Streptomyces formicae (Prokaryotes > Bacteria > Actinomycetota > Streptomyces)
The steps and any description are KEGG's general ones. This genome's genes are matched to them by orthology.

Reaction sequence 1 (genes listed for only part of it):
1. GTP => Formamidopyrimidine nucleoside triphosphate. GTP + H2O <=> Formamidopyrimidine nucleoside triphosphate (R00428, EC 3.5.4.16). Catalysed by GTP cyclohydrolase IA: KY5_4452.
2. Formamidopyrimidine nucleoside triphosphate => 2,5-Diaminopyrimidine nucleoside triphosphate. Formamidopyrimidine nucleoside triphosphate + H2O <=> 2,5-Diaminopyrimidine nucleoside triphosphate + Formate (R05046, EC 3.5.4.16). Catalysed by GTP cyclohydrolase IA: KY5_4452.
3. 2,5-Diaminopyrimidine nucleoside triphosphate <=> 2,5-Diamino-6-(5'-triphosphoryl-3',4'-trihydroxy-2'-oxopentyl)-amino-4-oxopyrimidine (R05048, EC 3.5.4.16). Catalysed by GTP cyclohydrolase IA: KY5_4452.
4. 2,5-Diamino-6-(5'-triphosphoryl-3',4'-trihydroxy-2'-oxopentyl)-amino-4-oxopyrimidine => 7,8-Dihydroneopterin 3'-triphosphate. 7,8-Dihydroneopterin 3'-triphosphate + H2O <=> 2,5-Diamino-6-(5'-triphosphoryl-3',4'-trihydroxy-2'-oxopentyl)-amino-4-oxopyrimidine (R04639, EC 3.5.4.16). Catalysed by GTP cyclohydrolase IA: KY5_4452.
5. 7,8-Dihydroneopterin 3'-triphosphate => Dihydroneopterin phosphate. Reaction R04638. No gene is listed for this step.
6. Dihydroneopterin phosphate => 7,8-Dihydroneopterin. Reaction R04621. No gene is listed for this step.
* Alternative to steps 5-6: 7,8-Dihydroneopterin 3'-triphosphate => 7,8-Dihydroneopterin. 7,8-Dihydroneopterin 3'-triphosphate + 3 H2O <=> 7,8-Dihydroneopterin + 3 Orthophosphate (R04620, EC 3.1.3.1). Catalysed by alkaline phosphatase: KY5_4199c; alkaline phosphatase D: KY5_0421, KY5_2046, KY5_2288c.
7. 7,8-Dihydroneopterin => 6-(Hydroxymethyl)-7,8-dihydropterin. 7,8-Dihydroneopterin <=> Glycolaldehyde + 6-(Hydroxymethyl)-7,8-dihydropterin (R03504, EC 4.1.2.25). Catalysed by 7,8-dihydroneopterin aldolase/epimerase/oxygenase: KY5_4456c.
8. 6-(Hydroxymethyl)-7,8-dihydropterin => 6-Hydroxymethyl-7,8-dihydropterin diphosphate. ATP + 6-(Hydroxymethyl)-7,8-dihydropterin <=> AMP + 6-Hydroxymethyl-7,8-dihydropterin diphosphate (R03503, EC 2.7.6.3). Catalysed by 2-amino-4-hydroxy-6-hydroxymethyldihydropteridine diphosphokinase: KY5_4455c.
9. From the product of step 7: 6-(Hydroxymethyl)-7,8-dihydropterin => Dihydropteroate. 6-(Hydroxymethyl)-7,8-dihydropterin + 4-Aminobenzoate <=> Dihydropteroate + H2O (R03066, EC 2.5.1.15). Catalysed by dihydropteroate synthase: KY5_4458c, KY5_5247c.
10. From the product of step 8: 6-Hydroxymethyl-7,8-dihydropterin diphosphate => Dihydropteroate. 6-Hydroxymethyl-7,8-dihydropterin diphosphate + 4-Aminobenzoate <=> Diphosphate + Dihydropteroate (R03067, EC 2.5.1.15). Catalysed by dihydropteroate synthase: KY5_4458c, KY5_5247c.
11. Dihydropteroate => Dihydrofolate. ATP + Dihydropteroate + L-Glutamate <=> ADP + Orthophosphate + Dihydrofolate (R02237, EC 6.3.2.12, 6.3.2.17). Catalysed by dihydrofolate synthase / folylpolyglutamate synthase: KY5_2728c.
12. Dihydrofolate <=> Tetrahydrofolate. Reaction R00936 or R00939. No gene is listed for this step.

Reaction sequence 2 (genes listed for only part of it):
1. GTP => (8S)-3',8-Cyclo-7,8-dihydroguanosine 5'-triphosphate. GTP + S-Adenosyl-L-methionine + Reduced acceptor <=> (8S)-3',8-Cyclo-7,8-dihydroguanosine 5'-triphosphate + 5'-Deoxyadenosine + L-Methionine + Acceptor (R09394, EC 4.1.99.22). Catalysed by GTP 3',8-cyclase: KY5_1728c.
2. (8S)-3',8-Cyclo-7,8-dihydroguanosine 5'-triphosphate => Precursor Z. (8S)-3',8-Cyclo-7,8-dihydroguanosine 5'-triphosphate + H2O <=> Precursor Z + Diphosphate (R11372, EC 4.6.1.17). Catalysed by cyclic pyranopterin monophosphate synthase: KY5_3381c.
3. Precursor Z => Molybdopterin. Precursor Z + 2 Thiocarboxy-[sulfur-carrier protein] <=> Molybdopterin + 2 Sulfur-carrier protein (R09395, EC 2.8.1.12). Catalysed by molybdopterin synthase catalytic subunit: KY5_5322.
4. Molybdopterin => Adenylated molybdopterin. Reaction R09726. No gene is listed for this step.
5. Adenylated molybdopterin => Molybdoenzyme molybdenum cofactor. Adenylated molybdopterin + Molybdate <=> Molybdoenzyme molybdenum cofactor + AMP + H2O (R09735, EC 2.10.1.1). Catalysed by molybdopterin molybdotransferase: KY5_3382c, KY5_4124.

Further reactions:
* GTP => 2,5-Diamino-6-(5-phospho-D-ribosylamino)pyrimidin-4(3H)-one. GTP + 4 H2O <=> Formate + 2,5-Diamino-6-(5-phospho-D-ribosylamino)pyrimidin-4(3H)-one + 2 Orthophosphate (R00425, EC 3.5.4.25). Catalysed by 3,4-dihydroxy 2-butanone 4-phosphate synthase / GTP cyclohydrolase II: KY5_1191c.
* 7,8-Dihydroneopterin => 7,8-Dihydroxanthopterin. 7,8-Dihydroneopterin + Oxygen <=> 7,8-Dihydroxanthopterin + Formate + Glycolaldehyde (R11037, EC 1.13.11.81). Catalysed by 7,8-dihydroneopterin aldolase/epimerase/oxygenase: KY5_4456c.
* 7,8-Dihydroneopterin <=> 7,8-Dihydromonapterin (R11073, EC 5.1.99.8). Catalysed by 7,8-dihydroneopterin aldolase/epimerase/oxygenase: KY5_4456c.
* Tetrahydrofolate <=> THF-L-glutamate. ATP + Tetrahydrofolate + L-Glutamate <=> ADP + Orthophosphate + THF-L-glutamate (R00942, EC 6.3.2.17). Catalysed by dihydrofolate synthase / folylpolyglutamate synthase: KY5_2728c.
* Tetrahydrobiopterin => 4a-Hydroxytetrahydrobiopterin. L-Phenylalanine + Tetrahydrobiopterin + Oxygen <=> L-Tyrosine + 4a-Hydroxytetrahydrobiopterin (R07211, EC 1.14.16.1). Catalysed by phenylalanine-4-hydroxylase: KY5_0293.
* 4a-Hydroxytetrahydrobiopterin => Dihydrobiopterin. 4a-Hydroxytetrahydrobiopterin <=> Dihydrobiopterin + H2O (R04734, EC 4.2.1.96). Catalysed by 4a-hydroxytetrahydrobiopterin dehydratase: KY5_6883.
* Chorismate => 4-Amino-4-deoxychorismate. Chorismate + L-Glutamine <=> 4-Amino-4-deoxychorismate + L-Glutamate (R01716, EC 2.6.1.85). Catalysed by para-aminobenzoate synthetase component II: KY5_4095; para-aminobenzoate synthetase component I: KY5_1332c.
* THF-polyglutamate <=> THF-polyglutamate. ATP + THF-polyglutamate(n) + L-Glutamate <=> ADP + Orthophosphate + THF-polyglutamate(n+1) (R04241, EC 6.3.2.17). Catalysed by dihydrofolate synthase / folylpolyglutamate synthase: KY5_2728c.

Compounds on the reference map, across all species:
GTP; Tetrahydrofolate; 5-Phospho-alpha-D-ribose 1-diphosphate; 4-Hydroxybenzoate; Chorismate; Glycolaldehyde; Dihydrobiopterin; Tetrahydrobiopterin; Dihydrofolate; Folate; 4-Aminobenzoate; Sepiapterin; Dihydropteroate; 5,6,7,8-Tetrahydromethanopterin; 6-(Hydroxymethyl)-7,8-dihydropterin; 2,5-Diamino-6-(5-phospho-D-ribosylamino)pyrimidin-4(3H)-one; Pyrimidodiazepine; 7,8-Dihydrobiopterin; THF-polyglutamate; 6-Pyruvoyltetrahydropterin; 6-Lactoyl-5,6,7,8-tetrahydropterin; 6-Hydroxymethyl-7,8-dihydropterin diphosphate; 7,8-Dihydroneopterin; 7,8-Dihydroneopterin 3'-triphosphate; Formamidopyrimidine nucleoside triphosphate; 2,5-Diaminopyrimidine nucleoside triphosphate; Molybdopterin; Dihydroneopterin phosphate; Neopterin; 7,8-Dihydromethanopterin; 2,5-Diamino-6-(5'-triphosphoryl-3',4'-trihydroxy-2'-oxopentyl)-amino-4-oxopyrimidine; Biopterin; THF-L-glutamate; 4-Amino-4-deoxychorismate; 4a-Hydroxytetrahydrobiopterin; 7-Cyano-7-carbaguanine; 7-Aminomethyl-7-carbaguanine; Molybdoenzyme molybdenum cofactor; Precursor Z; Tetrahydrosarcinapterin; Adenylated molybdopterin; Guanylyl molybdenum cofactor; 6-Carboxy-5,6,7,8-tetrahydropterin; 7-Carboxy-7-carbaguanine; L-threo-Tetrahydrobiopterin; 4-(beta-D-Ribofuranosyl)aniline 5'-phosphate; N-[(7,8-Dihydropterin-6-yl)methyl]-4-(beta-D-ribofuranosyl)aniline 5'-phosphate; 7,8-Dihydroneopterin 2'-phosphate; 7,8-Dihydroneopterin 2',3'-cyclic phosphate; 5,6,7,8-Tetrahydromonapterin; 7,8-Dihydromonapterin; 7,8-Dihydroxanthopterin; 7,8-Dihydromonapterin 3'-triphosphate; 4-(beta-D-Ribofuranosyl)phenol 5'-phosphate; (8S)-3',8-Cyclo-7,8-dihydroguanosine 5'-triphosphate; Cytidylyl molybdenum cofactor; Thio-molybdenum cofactor; 6-(1'-Hydroxy-2'-oxopropyl)-tetrahydropterin

Name of this pathway: Folate biosynthesis - Streptomyces formicae
KEGG pathway sfk00790
Class: Metabolism > Metabolism of cofactors and vitamins

Related pathways:
* Purine metabolism; Benzoate degradation; Phenylalanine, tyrosine and tryptophan biosynthesis; One carbon pool by folate; Methane metabolism
